LOC104805206 targets
Tarenaya hassleriana, PlantRegMap

Product: agamous-like MADS-box protein AGL3
Method: promoter scan with the factor's binding motif, no further support

Genes with the motif in their promoter (252):
LOC104798425, LOC104798729, LOC104798774, LOC104798846, LOC104799144, LOC104799145, LOC104799295, LOC104799476, LOC104799679, LOC104799768, LOC104799850, LOC104799884, LOC104800006, LOC104800047, LOC104800055, LOC104800118, LOC104800253, LOC104800405, LOC104800473, LOC104800538, LOC104800609, LOC104800645, LOC104800697, LOC104800746, LOC104800863,
LOC104801068, LOC104801238, LOC104801239, LOC104801397, LOC104801620, LOC104801809, LOC104802004, LOC104802258, LOC104802419, LOC104803076, LOC104803288, LOC104803309, LOC104803322, LOC104803515, LOC104803683, LOC104803747, LOC104804076, LOC104804164, LOC104804175, LOC104804474, LOC104804551, LOC104804595, LOC104804742, LOC104804807, LOC104804852,
LOC104804859, LOC104804951, LOC104804990, LOC104805218, LOC104805242, LOC104805420, LOC104805452, LOC104805453, LOC104805563, LOC104805659, LOC104805822, LOC104805853, LOC104805869, LOC104805884, LOC104805930, LOC104805957, LOC104805992, LOC104806118, LOC104806271, LOC104806272, LOC104806393, LOC104806538, LOC104806584, LOC104806672, LOC104806919,
LOC104806953, LOC104807140, LOC104807282, LOC104807427, LOC104807443, LOC104807481, LOC104807554, LOC104808044, LOC104808094, LOC104808273, LOC104808653, LOC104808767, LOC104808936, LOC104808970, LOC104809018, LOC104809084, LOC104809191, LOC104809376, LOC104809377, LOC104809518, LOC104809982, LOC104810043, LOC104810078, LOC104810329, LOC104810436,
LOC104810530, LOC104810572, LOC104810601, LOC104810618, LOC104810705, LOC104810782, LOC104811252, LOC104811438, LOC104811460, LOC104811678, LOC104811834, LOC104811851, LOC104812034, LOC104812128, LOC104812382, LOC104812555, LOC104812598, LOC104812722, LOC104812775, LOC104812801, LOC104813025, LOC104813071, LOC104813436, LOC104813543, LOC104813557,
LOC104813587, LOC104813696, LOC104813792, LOC104813803, LOC104813951, LOC104814137, LOC104814145, LOC104814188, LOC104814216, LOC104814251, LOC104814266, LOC104814373, LOC104814504, LOC104815042, LOC104815088, LOC104815094, LOC104815178, LOC104815336, LOC104815604, LOC104815637, LOC104816050, LOC104816124, LOC104816325, LOC104816475, LOC104816496,
LOC104816637, LOC104816878, LOC104816939, LOC104817022, LOC104817083, LOC104817145, LOC104817383, LOC104817444, LOC104817831, LOC104817842, LOC104818011, LOC104818049, LOC104818085, LOC104818235, LOC104818257, LOC104818590, LOC104818947, LOC104819000, LOC104819050, LOC104819127, LOC104819135, LOC104819162, LOC104819253, LOC104819335, LOC104819446,
LOC104819580, LOC104819588, LOC104819651, LOC104819933, LOC104819988, LOC104820073, LOC104820227, LOC104820368, LOC104820563, LOC104820604, LOC104820722, LOC104820763, LOC104820948, LOC104820949, LOC104821005, LOC104821022, LOC104821331, LOC104821421, LOC104821441, LOC104821701, LOC104821708, LOC104821871, LOC104821977, LOC104822097, LOC104822314,
LOC104822320, LOC104822368, LOC104822369, LOC104822370, LOC104822698, LOC104822822, LOC104822874, LOC104823084, LOC104823089, LOC104823137, LOC104823174, LOC104823234, LOC104823318, LOC104823430, LOC104823760, LOC104824014, LOC104824071, LOC104824195, LOC104824215, LOC104824246, LOC104824594, LOC104824628, LOC104824638, LOC104824648, LOC104824770,
LOC104824856, LOC104824879, LOC104824919, LOC104824949, LOC104825014, LOC104825020, LOC104825204, LOC104825283, LOC104825350, LOC104825542, LOC104825752, LOC104825905, LOC104826064, LOC104826406, LOC104826434, LOC104826512, LOC104826976, LOC104827043, LOC104827173, LOC104827379, LOC104827461, LOC104827479, TRNAL-AAG, TRNAN-GUU, TRNAP-AGG,
TRNAP-UGG, TRNAY-GUA
